# Phenylalanine, tyrosine and tryptophan biosynthesis - Candidatus Liberibacter americanus
KEGG pathway lar00400
Organism: Candidatus Liberibacter americanus (Prokaryotes > Bacteria > Alphaproteobacteria > Liberibacter)
Genes are placed on KEGG's reference pathway by orthology. The organism may not use every step.
Class: Metabolism > Amino acid metabolism

[Reactions]
  Shikimate => Shikimate 3-phosphate. ATP + Shikimate <=> ADP + Shikimate 3-phosphate (R02412, EC 2.7.1.71). Catalysed by shikimate kinase: aroK (lam_1005).
  Shikimate 3-phosphate <=> 5-O-(1-Carboxyvinyl)-3-phosphoshikimate. Phosphoenolpyruvate + Shikimate 3-phosphate <=> Orthophosphate + 5-O-(1-Carboxyvinyl)-3-phosphoshikimate (R03460, EC 2.5.1.19). Catalysed by 3-phosphoshikimate 1-carboxyvinyltransferase: aroA (lam_086).
  5-O-(1-Carboxyvinyl)-3-phosphoshikimate => Chorismate. 5-O-(1-Carboxyvinyl)-3-phosphoshikimate <=> Chorismate + Orthophosphate (R01714, EC 4.2.3.5). Catalysed by chorismate synthase: aroC (lam_288).
  Phenylpyruvate <=> L-Phenylalanine. L-Phenylalanine + 2-Oxoglutarate <=> Phenylpyruvate + L-Glutamate (R00694, EC 2.6.1.1). Catalysed by aspartate aminotransferase: avtA (lam_1022).
  3-(4-Hydroxyphenyl)pyruvate <=> L-Tyrosine. L-Tyrosine + 2-Oxoglutarate <=> 3-(4-Hydroxyphenyl)pyruvate + L-Glutamate (R00734, EC 2.6.1.1). Catalysed by aspartate aminotransferase: avtA.
